# Lipid metabolism > glycerolipid biosynthesis > phosphatidylethanolamine > CDP-ethanolamine pathway > ethanolamine kinase

Organism: Eragrostis curvula
Source: MapMan bin assignment (PLAZA 5.0)

Genes assigned to this bin (1):
- EJB05_43179

Identifier: 5.2.4.1.2
Parent bin: Lipid metabolism > glycerolipid biosynthesis > phosphatidylethanolamine > CDP-ethanolamine pathway
